Cyanoamino acid metabolism in unclassified ML615J-28 Tenericutes (metagenomic species pangenome msp_1929)
Subsystem of Gut microbiome atlas model msp_1929, a genome-scale metabolic model of unclassified ML615J-28 Tenericutes (metagenomic species pangenome msp_1929). It holds 5 reactions.
The model file names no subsystems; reactions are grouped by the subsystem or pathway that their identifiers have in BiGG, VMH, KEGG or MetaCyc, so a group may be only a fragment of its pathway.

1. gamma-Amino-gamma-cyanobutanoate aminohydrolase, EC 3.5.5.1
   NH3 + L-Glutamate => 2 H2O + H+ + 4-Amino-4-cyanobutanoic acid  (cytosol)

2. amygdalin beta-glucosidase, EC 3.2.1.117
   H2O + (R)-Amygdalin => D-Glucose + (R)-Prunasin  (cytosol)

3. (R)-Prunasin beta-D-glucohydrolase, EC 3.2.1.118
   H2O + (R)-Prunasin => D-Glucose + Mandelonitrile  (cytosol)

4. alpha-Aminopropiononitrile aminohydrolase, EC 3.5.5.1
   NH3 + Alanine => 2 H2O + H+ + alpha-Aminopropiononitrile  (cytosol)

5. nitrilase, EC 3.5.5.1
   NH3 + L-Alanine => 2 H2O + H+ + alpha-Aminopropiononitrile  (cytosol)